# Carbohydrate metabolism > plastidial glycolysis > enolase

Organism: Ceratophyllum demersum
Source: MapMan bin assignment (PLAZA 5.0)

Genes assigned to this bin (1):
- CDE02G2048

Identifier: 3.12.7
Parent bin: Carbohydrate metabolism > plastidial glycolysis
